Organism: Tarenaya hassleriana
Source: MapMan bin assignment (PLAZA 5.0)

Genes assigned to this bin (6):
THA.LOC104802255, THA.LOC104804737, THA.LOC104808410, THA.LOC104815570, THA.LOC104822563, THA.LOC104823477

MapMan bin: Photosynthesis > CAM/C4 photosynthesis > phosphoenolpyruvate (PEP) carboxylase activity > PEP carboxylase
Identifier: 1.4.1.1
Parent bin: Photosynthesis > CAM/C4 photosynthesis > phosphoenolpyruvate (PEP) carboxylase activity
